A KEGG organism pathway
Organism: Phocaeicola coprophilus (Prokaryotes > Bacteria > Bacteroidota > Phocaeicola)
Projected from a reference pathway through KEGG orthologs, so not all of it need apply to this organism.

Reaction sequence 1
(1) L-Glutamate => L-Glutamyl 5-phosphate. ATP + L-Glutamate <=> ADP + L-Glutamyl 5-phosphate (R00239, EC 2.7.2.11). Catalysed by glutamate 5-kinase: proB (I6J50_11250).
(2) L-Glutamyl 5-phosphate => L-Glutamate 5-semialdehyde. L-Glutamate 5-semialdehyde + Orthophosphate + NADP+ <=> L-Glutamyl 5-phosphate + NADPH + H+ (R03313, EC 1.2.1.41). Catalysed by glutamate-5-semialdehyde dehydrogenase: I6J50_11245.
(3) L-Glutamate 5-semialdehyde <=> (S)-1-Pyrroline-5-carboxylate. L-Glutamate 5-semialdehyde <=> (S)-1-Pyrroline-5-carboxylate + H2O (R03314). Non-enzymatic.
(4) (S)-1-Pyrroline-5-carboxylate <=> L-Proline. L-Proline + NADP+ <=> (S)-1-Pyrroline-5-carboxylate + NADPH + H+ (R01251, EC 1.5.1.2). Catalysed by pyrroline-5-carboxylate reductase: proC (I6J50_13565).

Further reactions
  L-Arginine => Agmatine. L-Arginine <=> Agmatine + CO2 (R00566, EC 4.1.1.19). Catalysed by arginine decarboxylase: speA (I6J50_16560).
  (S)-1-Pyrroline-5-carboxylate <=> L-Proline. L-Proline + NAD+ <=> (S)-1-Pyrroline-5-carboxylate + NADH + H+ (R01248, EC 1.5.1.2). Catalysed by pyrroline-5-carboxylate reductase: proC.
  Agmatine => N-Carbamoylputrescine. Agmatine + H2O <=> N-Carbamoylputrescine + Ammonia (R01416, EC 3.5.3.12). Catalysed by agmatine deiminase: I6J50_08850.
  N-Carbamoylputrescine => Putrescine. N-Carbamoylputrescine + H2O <=> Putrescine + CO2 + Ammonia (R01152, EC 3.5.1.53). Catalysed by N-carbamoylputrescine amidase: I6J50_08855.
  Putrescine => N-Acetylputrescine. Acetyl-CoA + Putrescine <=> CoA + N-Acetylputrescine (R01154, EC 2.3.1.57). Catalysed by diamine N-acetyltransferase: I6J50_04105.
  Agmatine => N1-[(S)-3-amino-3-carboxypropyl]agmatine. N1-[(S)-3-amino-3-carboxypropyl]agmatine + NADP+ + H2O <=> Agmatine + L-Aspartate 4-semialdehyde + NADPH + H+ (R13291, EC 1.5.1.55). Catalysed by carboxyaminopropylagmatine dehydrogenase: I6J50_01845.
  N1-[(S)-3-amino-3-carboxypropyl]agmatine => N1-(3-Aminopropyl)agmatine. N1-[(S)-3-amino-3-carboxypropyl]agmatine <=> N1-(3-Aminopropyl)agmatine + CO2 (R13284, EC 4.1.1.127). Catalysed by carboxyaminopropylagmatine decarboxylase: nspC (I6J50_09045).
  L-1-Pyrroline-3-hydroxy-5-carboxylate => Hydroxyproline. Hydroxyproline + NAD+ <=> L-1-Pyrroline-3-hydroxy-5-carboxylate + NADH + H+ (R03291, EC 1.5.1.2). Catalysed by pyrroline-5-carboxylate reductase: proC.
  L-1-Pyrroline-3-hydroxy-5-carboxylate => Hydroxyproline. Hydroxyproline + NADP+ <=> L-1-Pyrroline-3-hydroxy-5-carboxylate + NADPH + H+ (R03293, EC 1.5.1.2). Catalysed by pyrroline-5-carboxylate reductase: proC.
  L-erythro-4-Hydroxyglutamate => (4R)-4-Hydroxy-2-oxoglutarate. L-erythro-4-Hydroxyglutamate + 2-Oxoglutarate <=> (4R)-4-Hydroxy-2-oxoglutarate + L-Glutamate (R05052, EC 2.6.1.1). Catalysed by aspartate aminotransferase: I6J50_03540, I6J50_11655.

Name of this pathway: Arginine and proline metabolism - Phocaeicola coprophilus
KEGG pathway pcop00330
Class: Metabolism > Amino acid metabolism

Modules complete in this genome
  Proline biosynthesis, glutamate => proline (M00015)
